Protoporphyrin-IX biosynthesis in Amycolatopsis bartoniae

Class: Porphyrin-containing compound metabolism. Proteins placed by automatic annotation (unreviewed entries).

Sub-pathway: 5-aminolevulinate from L-glutamyl-tRNA(Glu)
Step 1 of 2: glutamyl-tRNA reductase (EC 1.2.1.70). Genes: hemA (GCM10017566_53140, A0A8H9J078)
  (S)-4-amino-5-oxopentanoate + tRNA(Glu) + NADP(+) = L-glutamyl-tRNA(Glu) + NADPH + H(+) [RHEA:12344]
Step 2 of 2: glutamate-1-semialdehyde 2,1-aminomutase (EC 5.4.3.8). Genes: hemL (GCM10017566_53050, A0A8H9J178)
  (S)-4-amino-5-oxopentanoate = 5-aminolevulinate [RHEA:14265]

Sub-pathway: coproporphyrinogen-III from 5-aminolevulinate
Step 1 of 4: porphobilinogen synthase (EC 4.2.1.24). Genes: hemB (GCM10017566_53090, A0A8H9IVX6)
  2 5-aminolevulinate = porphobilinogen + 2 H2O + H(+) [RHEA:24064]
Step 4 of 4: uroporphyrinogen decarboxylase (EC 4.1.1.37). Genes: hemE (GCM10017566_43420, A0A8H9MCU0)
  uroporphyrinogen III + 4 H(+) = coproporphyrinogen III + 4 CO2 [RHEA:19865]
